Organism: Chondromyces apiculatus DSM 436. Proteins placed by automatic annotation (unreviewed entries).

Member: tRNA-guanosine(34) preQ1 transglycosylase (EC 2.4.2.29). Genes: tgt (CAP_7168, A0A017T059)
  7-aminomethyl-7-carbaguanine + guanosine(34) in tRNA = 7-aminomethyl-7-carbaguanosine(34) in tRNA + guanine [RHEA:24104]
Member: S-adenosylmethionine:tRNA ribosyltransferase-isomerase (EC 2.4.99.17). Genes: queA (CAP_7169, A0A017SZK1)
  7-aminomethyl-7-carbaguanosine(34) in tRNA + S-adenosyl-L-methionine = epoxyqueuosine(34) in tRNA + adenine + L-methionine + 2 H(+) [RHEA:32155]

Pathway: tRNA-queuosine biosynthesis (trna modification) in Chondromyces apiculatus DSM 436.
